Organism: Nocardioides guangzhouensis. Proteins placed by automatic annotation (unreviewed entries).

Sub-pathway: pyridoxal 5'-phosphate from pyridoxine 5'-phosphate
Step 1 of 1: pyridoxal 5'-phosphate synthase (EC 1.4.3.5). Genes: pdxH (EKO23_13580, A0A4Q4ZBI3)
  pyridoxine 5'-phosphate + O2 = pyridoxal 5'-phosphate + H2O2 [RHEA:15149]
  pyridoxamine 5'-phosphate + O2 + H2O = pyridoxal 5'-phosphate + H2O2 + NH4(+) [RHEA:15817]

Pathway: pyridoxal 5'-phosphate salvage (cofactor metabolism) in Nocardioides guangzhouensis.
